7,8-dihydroneopterin triphosphate biosynthesis in Tolypothrix tenuis PCC 7101

Class: Cofactor biosynthesis. Proteins placed by automatic annotation (unreviewed entries).

Sub-pathway: 7,8-dihydroneopterin triphosphate from GTP
Step 1 of 1: GTP cyclohydrolase I (EC 3.5.4.16). Genes: folE (NIES37_04860, A0A1Z4MSU8)
  GTP + H2O = 7,8-dihydroneopterin 3'-triphosphate + formate + H(+) [RHEA:17473]
